Organism: Novosphingobium marinum. Proteins placed by automatic annotation (unreviewed entries).

Sub-pathway: 7,8-diaminononanoate from 8-amino-7-oxononanoate (SAM route)
Step 1 of 1: adenosylmethionine--8-amino-7-oxononanoate transaminase (EC 2.6.1.62). Genes: bioA (FHS75_003154, A0A7Y9Y0M7)
  (8S)-8-amino-7-oxononanoate + S-adenosyl-L-methionine = S-adenosyl-4-methylsulfanyl-2-oxobutanoate + (7R,8S)-7,8-diammoniononanoate [RHEA:16861]

Sub-pathway: biotin from 7,8-diaminononanoate
Step 1 of 2: dethiobiotin synthase (EC 6.3.3.3). Genes: bioD (FHS75_003155, A0A7Y9XY93)
  (7R,8S)-7,8-diammoniononanoate + CO2 + ATP = (4R,5S)-dethiobiotin + ADP + phosphate + 3 H(+) [RHEA:15805]
  (7R,8S)-8-amino-7-(carboxyamino)nonanoate + ATP = (4R,5S)-dethiobiotin + ADP + phosphate + H(+) [RHEA:63684]
Step 2 of 2: biotin synthase (EC 2.8.1.6). Genes: bioB (FHS75_003159, A0A7Y9Y144)
  (4R,5S)-dethiobiotin + (sulfur carrier)-SH + 2 reduced [2Fe-2S]-[ferredoxin] + 2 S-adenosyl-L-methionine = (sulfur carrier)-H + biotin + 2 5'-deoxyadenosine + 2 L-methionine + 2 oxidized [2Fe-2S]-[ferredoxin] [RHEA:22060]

Pathway: biotin biosynthesis (cofactor biosynthesis) in Novosphingobium marinum.
